# Pentose phosphate pathway - Actinoalloteichus fjordicus
KEGG pathway acad00030
Organism: Actinoalloteichus fjordicus (Prokaryotes > Bacteria > Actinomycetota > Actinoalloteichus)
The steps and any description are KEGG's general ones. This genome's genes are matched to them by orthology.
Class: Metabolism > Carbohydrate metabolism

The pentose phosphate pathway is a process of glucose turnover that produces NADPH as reducing equivalents and pentoses as essential parts of nucleotides. There are two different phases in the pathway. One is irreversible oxidative phase in which glucose-6P is converted to ribulose-5P by oxidative decarboxylation, and NADPH is generated. The other is reversible non-oxidative phase in which phosphorylated sugars are interconverted to generate xylulose-5P, ribulose-5P, and ribose-5P. Phosphoribosyl pyrophosphate (PRPP) formed from ribose-5P is an activated compound used in the biosynthesis of histidine and purine/pyrimidine nucleotides. This pathway map also shows the Entner-Doudoroff pathway where 6-P-gluconate is dehydrated and then cleaved into pyruvate and glyceraldehyde-3P.

Pentose phosphate pathway (Pentose phosphate cycle) (module M00004, complete in this genome):
(1) beta-D-Glucose 6-phosphate => D-Glucono-1,5-lactone 6-phosphate. beta-D-Glucose 6-phosphate + NADP+ <=> D-Glucono-1,5-lactone 6-phosphate + NADPH + H+ (R02736, EC 1.1.1.363, 1.1.1.49). Catalysed by glucose-6-phosphate 1-dehydrogenase: UA74_12405. Alternatively: beta-D-Glucose 6-phosphate + NAD+ <=> D-Glucono-1,5-lactone 6-phosphate + NADH + H+ (R10907, EC 1.1.1.363). Catalysed by glucose-6-phosphate 1-dehydrogenase: UA74_12405.
(2) D-Glucono-1,5-lactone 6-phosphate => 6-Phospho-D-gluconate. D-Glucono-1,5-lactone 6-phosphate + H2O <=> 6-Phospho-D-gluconate (R02035, EC 3.1.1.31). Catalysed by 6-phosphogluconolactonase: UA74_12395; 6-phosphogluconolactonase: UA74_20000.
(3) 6-Phospho-D-gluconate => D-Ribulose 5-phosphate. 6-Phospho-D-gluconate + NADP+ <=> D-Ribulose 5-phosphate + CO2 + NADPH + H+ (R01528, EC 1.1.1.44). Catalysed by 6-phosphogluconate dehydrogenase: UA74_00015, UA74_21295. Alternatively: 6-Phospho-D-gluconate + NAD+ <=> D-Ribulose 5-phosphate + CO2 + NADH + H+ (R10221, EC 1.1.1.343). Catalysed by 6-phosphogluconate dehydrogenase: UA74_00015, UA74_21295.
(4) D-Ribulose 5-phosphate <=> D-Xylulose 5-phosphate (R01529, EC 5.1.3.1). Catalysed by ribulose-phosphate 3-epimerase: UA74_12300.
(5) From the product of step 3: D-Ribulose 5-phosphate <=> D-Ribose 5-phosphate. D-Ribose 5-phosphate <=> D-Ribulose 5-phosphate (R01056, EC 5.3.1.6). Catalysed by ribose 5-phosphate isomerase B: UA74_07975, UA74_17090, UA74_19975.
(6) D-Ribose 5-phosphate + D-Xylulose 5-phosphate <=> Sedoheptulose 7-phosphate + D-Glyceraldehyde 3-phosphate. Sedoheptulose 7-phosphate + D-Glyceraldehyde 3-phosphate <=> D-Ribose 5-phosphate + D-Xylulose 5-phosphate (R01641, EC 2.2.1.1). Catalysed by transketolase: UA74_12420, UA74_18660.
(7) Sedoheptulose 7-phosphate + D-Glyceraldehyde 3-phosphate <=> D-Erythrose 4-phosphate + D-Fructose 6-phosphate (R08575, EC 2.2.1.2). Catalysed by transaldolase: UA74_12415.
(8) D-Erythrose 4-phosphate + D-Xylulose 5-phosphate <=> D-Fructose 6-phosphate + D-Glyceraldehyde 3-phosphate. D-Fructose 6-phosphate + D-Glyceraldehyde 3-phosphate <=> D-Erythrose 4-phosphate + D-Xylulose 5-phosphate (R01067, EC 2.2.1.1). Catalysed by transketolase: UA74_12420, UA74_18660.
(9) D-Fructose 6-phosphate <=> alpha-D-Glucose 6-phosphate. alpha-D-Glucose 6-phosphate <=> D-Fructose 6-phosphate (R13199, EC 5.3.1.9). Catalysed by glucose-6-phosphate isomerase: UA74_12410.
(10) alpha-D-Glucose 6-phosphate <=> beta-D-Glucose 6-phosphate (R02739, EC 5.3.1.9). Catalysed by glucose-6-phosphate isomerase: UA74_12410.

Entner-Doudoroff pathway, glucose-6P => glyceraldehyde-3P + pyruvate (module M00008, complete in this genome):
(1) beta-D-Glucose 6-phosphate => D-Glucono-1,5-lactone 6-phosphate. Reaction R02736 (UA74_12405), as in step 1 of module M00004.
(2) D-Glucono-1,5-lactone 6-phosphate => 6-Phospho-D-gluconate. Reaction R02035 (UA74_12395, UA74_20000), as in step 2 of module M00004.
(3) 6-Phospho-D-gluconate => 2-Dehydro-3-deoxy-6-phospho-D-gluconate. 6-Phospho-D-gluconate <=> 2-Dehydro-3-deoxy-6-phospho-D-gluconate + H2O (R02036, EC 4.2.1.12). Catalysed by phosphogluconate dehydratase: UA74_08555.
(4) 2-Dehydro-3-deoxy-6-phospho-D-gluconate <=> D-Glyceraldehyde 3-phosphate + Pyruvate (R05605, EC 4.1.2.14). Catalysed by 2-dehydro-3-deoxyphosphogluconate aldolase / (4S)-4-hydroxy-2-oxoglutarate aldolase: UA74_08550, UA74_13350, UA74_19535, UA74_22730.

Formaldehyde assimilation, ribulose monophosphate pathway (module M00345, partly present):
(1) D-Ribulose 5-phosphate + Formaldehyde <=> D-arabino-Hex-3-ulose 6-phosphate. Reaction R05338. No gene is listed for this step.
(2) D-arabino-Hex-3-ulose 6-phosphate <=> D-Fructose 6-phosphate. Reaction R05339. No gene is listed for this step.
(3) D-Fructose 6-phosphate => D-Fructose 1,6-bisphosphate. ATP + D-Fructose 6-phosphate <=> ADP + D-Fructose 1,6-bisphosphate (R00756, EC 2.7.1.11). Catalysed by ATP-dependent phosphofructokinase / diphosphate-dependent phosphofructokinase: UA74_24815.
(4) D-Fructose 1,6-bisphosphate <=> D-Glyceraldehyde 3-phosphate. D-Fructose 1,6-bisphosphate <=> Glycerone phosphate + D-Glyceraldehyde 3-phosphate (R01068, EC 4.1.2.13). Catalysed by fructose-bisphosphate aldolase, class II: UA74_19820, UA74_29460.

Further reactions:
D-Ribose 5-phosphate <=> 5-Phospho-alpha-D-ribose 1-diphosphate. ATP + D-Ribose 5-phosphate <=> AMP + 5-Phospho-alpha-D-ribose 1-diphosphate (R01049, EC 2.7.6.1). Catalysed by ribose-phosphate pyrophosphokinase: UA74_03630.
2-Dehydro-3-deoxy-D-gluconate => 2-Dehydro-3-deoxy-6-phospho-D-gluconate. ATP + 2-Dehydro-3-deoxy-D-gluconate <=> ADP + 2-Dehydro-3-deoxy-6-phospho-D-gluconate (R01541, EC 2.7.1.45). Catalysed by 2-dehydro-3-deoxygluconokinase: UA74_13355, UA74_19555, UA74_21120, UA74_22725.
D-Xylulose 5-phosphate => D-Glyceraldehyde 3-phosphate. D-Xylulose 5-phosphate + Orthophosphate <=> Acetyl phosphate + D-Glyceraldehyde 3-phosphate + H2O (R01621, EC 4.1.2.9). Catalysed by xylulose-5-phosphate/fructose-6-phosphate phosphoketolase: UA74_08020.
D-Fructose 6-phosphate <=> D-Fructose 1,6-bisphosphate. Diphosphate + D-Fructose 6-phosphate <=> Orthophosphate + D-Fructose 1,6-bisphosphate (R00764, EC 2.7.1.90). Catalysed by ATP-dependent phosphofructokinase / diphosphate-dependent phosphofructokinase: UA74_24815.
D-Fructose 1,6-bisphosphate => D-Fructose 6-phosphate. D-Fructose 1,6-bisphosphate + H2O <=> D-Fructose 6-phosphate + Orthophosphate (R00762, EC 3.1.3.11). Catalysed by fructose-1,6-bisphosphatase II: UA74_04135.
alpha-D-Glucose 6-phosphate <=> beta-D-Fructose 6-phosphate (R02740, EC 5.3.1.9). Catalysed by glucose-6-phosphate isomerase: UA74_12410.
D-Gluconic acid => 6-Phospho-D-gluconate. ATP + D-Gluconic acid <=> ADP + 6-Phospho-D-gluconate (R01737, EC 2.7.1.12). Catalysed by gluconokinase: UA74_08790.
D-Ribose <=> D-Ribose 5-phosphate. ATP + D-Ribose <=> ADP + D-Ribose 5-phosphate (R01051, EC 2.7.1.15). Catalysed by ribokinase: UA74_30150.
2-Deoxy-D-ribose 5-phosphate <=> D-Glyceraldehyde 3-phosphate. 2-Deoxy-D-ribose 5-phosphate <=> D-Glyceraldehyde 3-phosphate + Acetaldehyde (R01066, EC 4.1.2.4). Catalysed by deoxyribose-phosphate aldolase: UA74_27395.
Deoxyribose <=> 2-Deoxy-D-ribose 5-phosphate. 2-Deoxy-D-ribose 5-phosphate + ADP <=> Deoxyribose + ATP (R02750, EC 2.7.1.15). Catalysed by ribokinase: UA74_30150.

Other genes on the map:
UA74_20640: theronine dehydrogenase-like Zn-dependent dehydrogenase [K22969; EC 1.1.1.47]

Modules complete in this genome:
Pentose phosphate pathway (Pentose phosphate cycle) (M00004)
PRPP biosynthesis, ribose-5P => PRPP (M00005)
Pentose phosphate pathway, oxidative phase, glucose-6P => ribulose-5P (M00006)
Pentose phosphate pathway, non-oxidative phase, fructose-6P => ribose-5P (M00007)
Entner-Doudoroff pathway, glucose-6P => glyceraldehyde-3P + pyruvate (M00008)
